EMBL GEMs Symbiobacterium thermophilum IAM 14863 IAM14863: Fatty acid activation
Organism: Symbiobacterium thermophilum IAM 14863 IAM14863
3 reactions and 4 genes.
The model file names no subsystems; reactions are grouped by the subsystem or pathway that their identifiers have in BiGG, VMH, KEGG or MetaCyc, so a group may be only a fragment of its pathway.

- ATP + CoA + Hexadecanoate (n-C16:0) -> AMP + Palmitoyl-CoA (n-C16:0CoA) + Diphosphate in the cytosol. Fatty acid  CoA ligase  hexadecanoate (EC 6.2.1.3), encoded by WP_011194931.1 or WP_011196315.1 or WP_011197131.1 or WP_050742357.1.
- ATP + CoA + Hexadecenoate (n-C16:1) -> AMP + Hexadecenoyl-CoA (n-C16:1CoA) + Diphosphate in the cytosol. Fatty acid  CoA ligase  hexadecenoate, encoded by WP_011196315.1 or WP_011197131.1.
- ATP + CoA + Octadecenoate (n-C18:1) -> AMP + Octadecenoyl-CoA (n-C18:1CoA) + Diphosphate in the cytosol. Fatty acid  CoA ligase  octadecenoate, encoded by WP_011196315.1 or WP_011197131.1.